Organism: Acidovorax temperans. Proteins placed by automatic annotation (unreviewed entries).

Sub-pathway: phosphatidylglycerol from CDP-diacylglycerol
Step 2 of 2: phosphatidylglycerophosphatase (EC 3.1.3.27). Genes: RP29_04900 (A0A0D7KC01)
  a 1,2-diacyl-sn-glycero-3-phospho-(1'-sn-glycero-3'-phosphate) + H2O = a 1,2-diacyl-sn-glycero-3-phospho-(1'-sn-glycerol) + phosphate [RHEA:33751]

Pathway: phosphatidylglycerol biosynthesis (phospholipid metabolism) in Acidovorax temperans.
